Chorismate biosynthesis in Geothermobacter hydrogeniphilus

Class: Metabolic intermediate biosynthesis. Proteins placed by automatic annotation (unreviewed entries).

Sub-pathway: chorismate from D-erythrose 4-phosphate and phosphoenolpyruvate
Step 1 of 7: 3-deoxy-7-phosphoheptulonate synthase (EC 2.5.1.54). Genes: B5V00_15975 (A0A1X0XN01)
  D-erythrose 4-phosphate + phosphoenolpyruvate + H2O = 7-phospho-2-dehydro-3-deoxy-D-arabino-heptonate + phosphate [RHEA:14717]
Step 2 of 7: 3-dehydroquinate synthase (EC 4.2.3.4). Genes: aroB (B5V00_11110, A0A1X0Y1P5)
  7-phospho-2-dehydro-3-deoxy-D-arabino-heptonate = 3-dehydroquinate + phosphate [RHEA:21968]
Step 3 of 7: 3-dehydroquinate dehydratase (EC 4.2.1.10). Genes: aroQ (B5V00_11095, A0A1X0Y1Z1)
  3-dehydroquinate = 3-dehydroshikimate + H2O [RHEA:21096]
Step 4 of 7: shikimate dehydrogenase (NADP(+)) (EC 1.1.1.25). Genes: aroE (B5V00_11235, A0A1X0Y1S8)
  shikimate + NADP(+) = 3-dehydroshikimate + NADPH + H(+) [RHEA:17737]
Step 5 of 7: shikimate kinase (EC 2.7.1.71). Genes: aroK (B5V00_15865, A0A1X0XN54), aroK (B5V00_11115, A0A1X0Y1N1)
  shikimate + ATP = 3-phosphoshikimate + ADP + H(+) [RHEA:13121]
Step 6 of 7: 3-phosphoshikimate 1-carboxyvinyltransferase (EC 2.5.1.19). Genes: aroA (B5V00_05655, A0A1X0Y922)
  3-phosphoshikimate + phosphoenolpyruvate = 5-O-(1-carboxyvinyl)-3-phosphoshikimate + phosphate [RHEA:21256]
Step 7 of 7: chorismate synthase (EC 4.2.3.5). Genes: aroC (B5V00_06325, A0A1X0Y817)
  5-O-(1-carboxyvinyl)-3-phosphoshikimate = chorismate + phosphate [RHEA:21020]
